# Histidine metabolism - Hordeum vulgare subsp. vulgare (domesticated barley)
KEGG pathway hvg00340
Organism: Hordeum vulgare subsp. vulgare (domesticated barley) (Eukaryotes > Plants > Monocots > Grass family)
Derived from the reference map by orthology, which does not show that the pathway is active here.
Class: Metabolism > Amino acid metabolism

Histidine biosynthesis, PRPP => histidine (module M00026, complete in this genome)
Step 1: 5-Phospho-alpha-D-ribose 1-diphosphate <=> 1-(5-Phospho-D-ribosyl)-ATP. 1-(5-Phospho-D-ribosyl)-ATP + Diphosphate <=> ATP + 5-Phospho-alpha-D-ribose 1-diphosphate (R01071, EC 2.4.2.17). Catalysed by ATP phosphoribosyltransferase: 123449752.
Step 2: 1-(5-Phospho-D-ribosyl)-ATP => Phosphoribosyl-AMP. 1-(5-Phospho-D-ribosyl)-ATP + H2O <=> Phosphoribosyl-AMP + Diphosphate (R04035, EC 3.6.1.31). Catalysed by phosphoribosyl-AMP cyclohydrolase / phosphoribosyl-ATP pyrophosphohydrolase: 123443518.
Step 3: Phosphoribosyl-AMP => 5-(5-Phospho-D-ribosylaminoformimino)-1-(5-phosphoribosyl)-imidazole-4-carboxamide. Phosphoribosyl-AMP + H2O <=> 5-(5-Phospho-D-ribosylaminoformimino)-1-(5-phosphoribosyl)-imidazole-4-carboxamide (R04037, EC 3.5.4.19). Catalysed by phosphoribosyl-AMP cyclohydrolase / phosphoribosyl-ATP pyrophosphohydrolase: 123443518.
Step 4: 5-(5-Phospho-D-ribosylaminoformimino)-1-(5-phosphoribosyl)-imidazole-4-carboxamide => N-(5'-Phospho-D-1'-ribulosylformimino)-5-amino-1-(5''-phospho-D-ribosyl)-4-imidazolecarboxamide. Reaction R04640. No gene is listed for this step.
Step 5: N-(5'-Phospho-D-1'-ribulosylformimino)-5-amino-1-(5''-phospho-D-ribosyl)-4-imidazolecarboxamide => D-erythro-1-(Imidazol-4-yl)glycerol 3-phosphate. N-(5'-Phospho-D-1'-ribulosylformimino)-5-amino-1-(5''-phospho-D-ribosyl)-4-imidazolecarboxamide + L-Glutamine <=> D-erythro-1-(Imidazol-4-yl)glycerol 3-phosphate + 1-(5'-Phosphoribosyl)-5-amino-4-imidazolecarboxamide + L-Glutamate (R04558, EC 4.3.2.10). Catalysed by imidazole glycerol-phosphate synthase: 123449115.
Step 6: D-erythro-1-(Imidazol-4-yl)glycerol 3-phosphate => 3-(Imidazol-4-yl)-2-oxopropyl phosphate. Reaction R03457. No gene is listed for this step.
Step 7: 3-(Imidazol-4-yl)-2-oxopropyl phosphate <=> L-Histidinol phosphate. L-Histidinol phosphate + 2-Oxoglutarate <=> 3-(Imidazol-4-yl)-2-oxopropyl phosphate + L-Glutamate (R03243, EC 2.6.1.9). Catalysed by histidinol-phosphate aminotransferase: 123402579.
Step 8: L-Histidinol phosphate => L-Histidinol. L-Histidinol phosphate + H2O <=> L-Histidinol + Orthophosphate (R03013, EC 3.1.3.15). Catalysed by inositol-phosphate phosphatase / L-galactose 1-phosphate phosphatase / histidinol-phosphatase: 123443436.
Step 9: L-Histidinol => L-Histidinal. L-Histidinol + NAD+ <=> L-Histidinal + NADH + H+ (R03012, EC 1.1.1.23). Catalysed by histidinol dehydrogenase: 123426635.
Step 10: L-Histidinal => L-Histidine. L-Histidinal + H2O + NAD+ <=> L-Histidine + NADH + H+ (R01163, EC 1.1.1.23). Catalysed by histidinol dehydrogenase: 123426635.

Further reactions
L-Glutamate + L-Cysteine => gamma-L-Glutamyl-L-cysteine. ATP + L-Glutamate + L-Cysteine <=> ADP + Orthophosphate + gamma-L-Glutamyl-L-cysteine (R00894, EC 6.3.2.2). Catalysed by glutamate---cysteine ligase: 123414717.
Imidazole-4-acetaldehyde => Imidazole-4-acetate. Imidazole-4-acetaldehyde + NAD+ + H2O <=> Imidazole-4-acetate + NADH + H+ (R04065, EC 1.2.1.3). Catalysed by aldehyde dehydrogenase (NAD+): 123403743, 123403750, 123403756, 123403936, 123404360, 123413388, 123427382, 123447931, 123452913; aldehyde dehydrogenase family 7 member A1: 123397407.
Carnosine => beta-Alanyl-N(pi)-methyl-L-histidine. S-Adenosyl-L-methionine + Carnosine <=> S-Adenosyl-L-homocysteine + beta-Alanyl-N(pi)-methyl-L-histidine (R02144, EC 2.1.1.22). Catalysed by carnosine N-methyltransferase: 123447365.

Modules complete in this genome
Histidine biosynthesis, PRPP => histidine (M00026)
